Betaine biosynthesis via choline pathway in Tuber magnatum

Class: Amine and polyamine biosynthesis. Proteins placed by automatic annotation (unreviewed entries).

Sub-pathway: betaine aldehyde from choline (monooxygenase route)
Step 1 of 1: choline monooxygenase (EC 1.14.15.7). Genes: C7212DRAFT_355612 (A0A317SZL4)
  choline + 2 reduced [2Fe-2S]-[ferredoxin] + O2 + 2 H(+) = betaine aldehyde hydrate + 2 oxidized [2Fe-2S]-[ferredoxin] + H2O [RHEA:17769]
